Purine nucleoside salvage in Actinacidiphila guanduensis

Class: Purine metabolism. Proteins placed by automatic annotation (unreviewed entries).

Member: purine-nucleoside phosphorylase (EC 2.4.2.1). Genes: SAMN05216259_106144 (A0A1H0F452)
  a purine D-ribonucleoside + phosphate = a purine nucleobase + alpha-D-ribose 1-phosphate [RHEA:19805]
Member: purine-nucleoside phosphorylase (EC 2.4.2.1). Genes: SAMN05216259_109371 (A0A1H0JG76)
  a purine 2'-deoxy-D-ribonucleoside + phosphate = a purine nucleobase + 2-deoxy-alpha-D-ribose 1-phosphate [RHEA:36431]
